L-valine degradation in Bombus bifarius

Class: Amino-acid degradation. Proteins placed by automatic annotation (unreviewed entries).

Member: 3-hydroxyisobutyrate dehydrogenase (EC 1.1.1.31). Genes: LOC117215875 (A0A6P8MWP0)
  3-hydroxy-2-methylpropanoate + NAD(+) = 2-methyl-3-oxopropanoate + NADH + H(+) [RHEA:17681]
Member: 3-hydroxyisobutyryl-CoA hydrolase (EC 3.1.2.4). Genes: LOC117208849 (A0A6P8LYM9)
  3-hydroxy-2-methylpropanoyl-CoA + H2O = 3-hydroxy-2-methylpropanoate + CoA + H(+) [RHEA:20888]
